Pathway: Sulfur metabolism - Proteiniborus sp. MB09-C3
KEGG pathway prom00920
Organism: Proteiniborus sp. MB09-C3 (Prokaryotes > Bacteria > Clostridia > Proteiniborus)
The steps and any description are KEGG's general ones. This genome's genes are matched to them by orthology.
Only part of this genome's gene assignments is listed here.
Class: Metabolism > Energy metabolism

Sulfur is an essential element for life and the metabolism of organic sulfur compounds plays an important role in the global sulfur cycle. Sulfur occurs in various oxidation states ranging from +6 in sulfate to -2 in sulfide (H2S). Sulfate reduction can occur in both an energy consuming assimilatory pathway and an energy producing dissimilatory pathway. The assimilatory pathway, which is found in a wide range of organisms, produces reduced sulfur compounds for the biosynthesis of S-containing amino acids and does not lead to direct excretion of sulfide. In the dissimilatory pathway, which is restricted to obligatory anaerobic bacterial and archaeal lineages, sulfate (or sulfur) is the terminal electron acceptor of the respiratory chain producing large quantities of inorganic sulfide. Both pathways start from the activation of sulfate by reaction with ATP to form adenylyl sulfate (APS). In the assimilatory pathway APS is converted to 3'-phosphoadenylyl sulfate (PAPS) and then reduced to sulfite, and sulfite is further reduced to sulfide by the assimilatory sulfite reductase. In the dissimilatory pathway APS is directly reduced to sulfite, and sulfite is further reduced to sulfide by the dissimilatory sulfite reductase. The capacity for oxidation of sulfur is quite widespread among bacteria and archaea, comprising phototrophs and chemolithoautotrophs. The SOX (sulfur-oxidation) system is a well-known sulfur oxidation pathway and is found in both photosynthetic and non-photosynthetic sulfur-oxidizing bacteria. Green sulfur bacteria and purple sulfur bacteria carry out anoxygenic photosynthesis with reduced sulfur compounds such as sulfide and elemental sulfur, as well as thiosulfate (in some species with the SOX system), as the electron donor for photoautotrophic growth. In some chemolithoautotrophic sulfur oxidizers (such as Thiobacillus denitrificans), it has been suggested that dissimilatory sulfur reduction enzymes operate in the reverse direction, forming a sulfur oxidation pathway from sulfite to APS and then to sulfate.

## Reactions
* L-Serine => O-Acetyl-L-serine. L-Serine + Acetyl-CoA <=> O-Acetyl-L-serine + CoA (R00586, EC 2.3.1.30). Catalysed by serine O-acetyltransferase: cysE (QO263_05270).

## Other genes on the map
* QO263_01125: ABC transporter permease [K15552]

## Modules complete in this genome
* Cysteine biosynthesis, serine => cysteine (M00021)
